EMBL GEMs Croceicoccus mobilis Ery22: Nitrogen metabolism
Organism: Croceicoccus mobilis Ery22
8 reactions and 7 genes.
The model file names no subsystems; reactions are grouped by the subsystem or pathway that their identifiers have in BiGG, VMH, KEGG or MetaCyc, so a group may be only a fragment of its pathway.

1. Allantoinase, EC 3.5.2.5
   Allantoin + H2O → Allantoate + H+  (cytosol)
   Genes: WP_066774265.1

2. GLYCL 2, EC 2.1.2.10
   CO2 + 5,10-Methylenetetrahydrofolate + Nicotinamide adenine dinucleotide - reduced + Ammonium → Glycine + Nicotinamide adenine dinucleotide + 5,6,7,8-Tetrahydrofolate  (cytosol)
   Genes: WP_082922134.1

3. Carboxylic acid dissociation
   CO2 + H2O ⇌ Carbonic acid  (cytosol)
   Genes: WP_066775267.1 or WP_066775269.1

4. Nitrate reductase (Menaquinol-8) (periplasm), EC 1.7.99.4
   Menaquinol 8 [cytosol] + Nitrate [periplasm] → Menaquinone 8 [cytosol] + H2O [periplasm] + Nitrite [periplasm]

5. Nitric oxide dioxygenase, EC 1.14.12.17
   Nicotinamide adenine dinucleotide - reduced + 2 Nitric oxide + 2 O2 → H+ + Nicotinamide adenine dinucleotide + 2 Nitrate  (cytosol)
   Genes: WP_066775060.1

6. Ferredoxin-nitrate reductase, EC 1.7.7.2
   2 H+ + Nitrate + 2 Reduced ferredoxin → H2O + Nitrite + 2 Oxidized ferredoxin  (cytosol)
   Genes: WP_066776255.1

7. Nitric oxide dioxygenase, EC 1.14.12.17
   Nicotinamide adenine dinucleotide phosphate - reduced + 2 Nitric oxide + 2 O2 → H+ + Nicotinamide adenine dinucleotide phosphate + 2 Nitrate  (cytosol)
   Genes: WP_066775060.1

8. Ureidoglycolate hydrolase, EC 3.5.3.19
   2 H+ + H2O + (-)-Ureidoglycolate → CO2 + Glyoxylate + 2 Ammonium  (cytosol)
   Genes: WP_082922413.1